# Inositol phosphate metabolism - Mycobacterium lepromatosis
KEGG pathway mlm00562
Organism: Mycobacterium lepromatosis (Prokaryotes > Bacteria > Actinomycetota > Mycobacterium)
Projected from a reference pathway through KEGG orthologs, so not all of it need apply to this organism.
Class: Metabolism > Carbohydrate metabolism

[Reactions]
1D-myo-Inositol 3-phosphate => myo-Inositol. 1D-myo-Inositol 3-phosphate + H2O <=> myo-Inositol + Orthophosphate (R01187, EC 3.1.3.25). Catalysed by myo-inositol-1(or 4)-monophosphatase: impA (MLPF_1797), MLPF_2029.
Inositol 1-phosphate => myo-Inositol. Inositol 1-phosphate + H2O <=> myo-Inositol + Orthophosphate (R01185, EC 3.1.3.25). Catalysed by myo-inositol-1(or 4)-monophosphatase: impA, MLPF_2029.
Glycerone phosphate => D-Glyceraldehyde 3-phosphate. D-Glyceraldehyde 3-phosphate <=> Glycerone phosphate (R01015, EC 5.3.1.1). Catalysed by triosephosphate isomerase (TIM): tpi (MLPF_0788).
myo-Inositol 4-phosphate => myo-Inositol. myo-Inositol 4-phosphate + H2O <=> myo-Inositol + Orthophosphate (R01186, EC 3.1.3.25). Catalysed by myo-inositol-1(or 4)-monophosphatase: impA, MLPF_2029.
D-Glucose 6-phosphate <=> 1D-myo-Inositol 3-phosphate (R07324, EC 5.5.1.4). Catalysed by myo-inositol-1-phosphate synthase: ino (MLPF_0592), ino (MLPF_3405).
